A KEGG organism pathway
Organism: Actinoalloteichus caeruleus (Prokaryotes > Bacteria > Actinomycetota > Actinoalloteichus)
Derived from the reference map by orthology, which does not show that the pathway is active here.
Only part of this genome's gene assignments is listed here.

Genes
- dnaK (ACOJVX_24885): molecular chaperone DnaK [K04043]
- groL (ACOJVX_01935): chaperonin GroEL [K04077; EC 5.6.1.7]
- groL (ACOJVX_23015): chaperonin GroEL [K04077; EC 5.6.1.7]

This pathway is Integrated stress response (ISR) signaling pathway - Actinoalloteichus caeruleus.
KEGG pathway acau04156
Class: Cellular Processes > Cell growth and death
